Pentose phosphate pathway in Lentilactobacillus sunkii DSM 19904

Class: Carbohydrate degradation. Proteins placed by automatic annotation (unreviewed entries).

Sub-pathway: D-ribose 5-phosphate from D-ribulose 5-phosphate (non-oxidative stage)
Step 1 of 1: ribose-5-phosphate isomerase (EC 5.3.1.6). Genes: rpiA (FD17_GL000335, A0A0R1L2L1)
  aldehydo-D-ribose 5-phosphate = D-ribulose 5-phosphate [RHEA:14657]

Sub-pathway: D-ribulose 5-phosphate from D-glucose 6-phosphate (oxidative stage)
Step 1 of 3: glucose-6-phosphate dehydrogenase (NADP(+)) (EC 1.1.1.49); glucose-6-phosphate dehydrogenase [NAD(P)(+)] (EC 1.1.1.363). Genes: zwf (FD17_GL000821, A0A0R1KWT4)
  D-glucose 6-phosphate + NADP(+) = 6-phospho-D-glucono-1,5-lactone + NADPH + H(+) [RHEA:15841]
Step 3 of 3: phosphogluconate dehydrogenase (NADP(+)-dependent, decarboxylating) (EC 1.1.1.44). Genes: FD17_GL000822 (A0A0R1L4L9)
  6-phospho-D-gluconate + NADP(+) = D-ribulose 5-phosphate + CO2 + NADPH [RHEA:10116]
